RNA biosynthesis > transcriptional regulation > Homeobox  transcription factor superfamily > transcription factor (PINTOX)
Triticum aestivum, MapMan bin assignment (PLAZA 5.0)

Identifier: 15.5.3.10
Parent bin: RNA biosynthesis > transcriptional regulation > Homeobox  transcription factor superfamily

Genes assigned to this bin (3):
- LOC123148147 (protein OVEREXPRESSOR OF CATIONIC PEROXIDASE 3)
- LOC123164246 (protein OVEREXPRESSOR OF CATIONIC PEROXIDASE 3)
- TraesCS7B03G0698500
